Organism: Ginsengibacter hankyongi. Proteins placed by automatic annotation (unreviewed entries).

Member: D-alanine--D-alanine ligase (EC 6.3.2.4). Genes: ddl (FW778_18340, A0A5J5IEJ3)
  2 D-alanine + ATP = D-alanyl-D-alanine + ADP + phosphate + H(+) [RHEA:11224]
Member: UDP-N-acetylmuramate dehydrogenase (EC 1.3.1.98). Genes: murB (FW778_03180, A0A5J5IKG7)
  UDP-N-acetyl-alpha-D-muramate + NADP(+) = UDP-N-acetyl-3-O-(1-carboxyvinyl)-alpha-D-glucosamine + NADPH + H(+) [RHEA:12248]
Member: glutamate racemase (EC 5.1.1.3). Genes: murI (FW778_07595, A0A5J5ILH6)
  L-glutamate = D-glutamate [RHEA:12813]
Member: UDP-N-acetylmuramoyl-L-alanine--D-glutamate ligase (EC 6.3.2.9). Genes: murD (FW778_05235, A0A5J5IK92)
  UDP-N-acetyl-alpha-D-muramoyl-L-alanine + D-glutamate + ATP = UDP-N-acetyl-alpha-D-muramoyl-L-alanyl-D-glutamate + ADP + phosphate + H(+) [RHEA:16429]
Member: UDP-N-acetylglucosamine 1-carboxyvinyltransferase (EC 2.5.1.7). Genes: murA (FW778_07670, A0A5J5IL89)
  phosphoenolpyruvate + UDP-N-acetyl-alpha-D-glucosamine = UDP-N-acetyl-3-O-(1-carboxyvinyl)-alpha-D-glucosamine + phosphate [RHEA:18681]
Member: UDP-N-acetylmuramate--L-alanine ligase (EC 6.3.2.8). Genes: murC (FW778_05220, A0A5J5IN55)
  UDP-N-acetyl-alpha-D-muramate + L-alanine + ATP = UDP-N-acetyl-alpha-D-muramoyl-L-alanine + ADP + phosphate + H(+) [RHEA:23372]
Member: UDP-N-acetylmuramoyl-L-alanyl-D-glutamate--2,6-diaminopimelate ligase (EC 6.3.2.13). Genes: murE (FW778_05245, A0A5J5IL14)
  UDP-N-acetyl-alpha-D-muramoyl-L-alanyl-D-glutamate + meso-2,6-diaminopimelate + ATP = UDP-N-acetyl-alpha-D-muramoyl-L-alanyl-gamma-D-glutamyl-meso-2,6-diaminopimelate + ADP + phosphate + H(+) [RHEA:23676]
Member: peptidoglycan glycosyltransferase (EC 2.4.99.28). Genes: mtgA (FW778_08040, A0A5J5INP9)
  [GlcNAc-(1->4)-Mur2Ac(oyl-L-Ala-gamma-D-Glu-L-Lys-D-Ala-D-Ala)](n)-di-trans,octa-cis-undecaprenyl diphosphate + beta-D-GlcNAc-(1->4)-Mur2Ac(oyl-L-Ala-gamma-D-Glu-L-Lys-D-Ala-D-Ala)-di-trans,octa-cis-undecaprenyl diphosphate = [GlcNAc-(1->4)-Mur2Ac(oyl-L-Ala-gamma-D-Glu-L-Lys-D-Ala-D-Ala)](n+1)-di-trans,octa-cis-undecaprenyl diphosphate + di-trans,octa-cis-undecaprenyl diphosphate + H(+) [RHEA:23708]
Member: UDP-N-acetylmuramoyl-tripeptide--D-alanyl-D-alanine ligase (EC 6.3.2.10). Genes: murF (FW778_06195, A0A5J5IKT0)
  D-alanyl-D-alanine + UDP-N-acetyl-alpha-D-muramoyl-L-alanyl-gamma-D-glutamyl-meso-2,6-diaminopimelate + ATP = UDP-N-acetyl-alpha-D-muramoyl-L-alanyl-gamma-D-glutamyl-meso-2,6-diaminopimeloyl-D-alanyl-D-alanine + ADP + phosphate + H(+) [RHEA:28374]
Member: phospho-N-acetylmuramoyl-pentapeptide-transferase (EC 2.7.8.13). Genes: mraY (FW778_05240, A0A5J5IK85)
  UDP-N-acetyl-alpha-D-muramoyl-L-alanyl-gamma-D-glutamyl-meso-2,6-diaminopimeloyl-D-alanyl-D-alanine + di-trans,octa-cis-undecaprenyl phosphate = di-trans,octa-cis-undecaprenyl diphospho-N-acetyl-alpha-D-muramoyl-L-alanyl-D-glutamyl-meso-2,6-diaminopimeloyl-D-alanyl-D-alanine + UMP [RHEA:28386]
Member: undecaprenyldiphospho-muramoylpentapeptide beta-N-acetylglucosaminyltransferase (EC 2.4.1.227). Genes: murG (FW778_05225, A0A5J5IRU5)
  di-trans,octa-cis-undecaprenyl diphospho-N-acetyl-alpha-D-muramoyl-L-alanyl-D-glutamyl-meso-2,6-diaminopimeloyl-D-alanyl-D-alanine + UDP-N-acetyl-alpha-D-glucosamine = di-trans,octa-cis-undecaprenyl diphospho-[N-acetyl-alpha-D-glucosaminyl-(1->4)]-N-acetyl-alpha-D-muramoyl-L-alanyl-D-glutamyl-meso-2,6-diaminopimeloyl-D-alanyl-D-alanine + UDP + H(+) [RHEA:31227]
Other members. Genes: FW778_13940 (A0A5J5IFU3), FW778_11945 (A0A5J5IHG7), FW778_03060 (A0A5J5IJ07), FW778_03380 (A0A5J5IJE3), FW778_03760 (A0A5J5IMN4)

Pathway: peptidoglycan biosynthesis (cell wall biogenesis) in Ginsengibacter hankyongi.
